Organism: Rattus norvegicus (translated from human by orthology)

Regulation collected from pathway and interaction resources:
- Foxp3 regulates transcription of [this gene product] [HTRIdb; PMID 20554955]
- Myc (Myc proto-oncogene protein) induces transcription of [this gene product] [DoRothEA-A, HTRI, HTRIdb, RegNetwork, TRED, DoRothEA confidence A; PMID 12695333]
- Binding partners, no direction known: Lratd2 [HuRI, IntAct; PMID 25416956, 31515488, 32296183]

Target: A0A8I6AHK9
Identifier: A0A8I6AHK9